D-ribose degradation in Gossypium barbadense

Class: Carbohydrate metabolism. Proteins placed by automatic annotation (unreviewed entries).

Sub-pathway: D-ribose 5-phosphate from beta-D-ribopyranose
Step 2 of 2: ribokinase (EC 2.7.1.15). Genes: ES319_D08G280200v1 (A0A5J5QLG8), ES319_A08G252200v1 (A0A5J5UWE7)
  D-ribose + ATP = D-ribose 5-phosphate + ADP + H(+) [RHEA:13697]
